RNA processing > organelle machinery > post-transcriptional gene expression regulation > plastidial mRNA processing factor (DG1)
Petunia axillaris, MapMan bin assignment (PLAZA 5.0)

Identifier: 16.11.5.11
Parent bin: RNA processing > organelle machinery > post-transcriptional gene expression regulation

Genes assigned to this bin (1):
- Peaxi162Scf00548g00537
